Phagosome in Lachancea thermotolerans
Subsystem of ecModel_batch_improved (Yeast-Species-GEMs, ec_Lachancea_thermotolerans_GEM), a genome-scale metabolic model of Lachancea thermotolerans. It holds 18 reactions and 15 genes.

- ATP [cytoplasm] + H+ [cytoplasm] + H2O [cytoplasm] -> ADP [cytoplasm] + 2 H+ [Golgi] + phosphate [cytoplasm]. V-ATPase, Golgi (EC 3.1.-.-, 3.6.3.14), encoded by (C5DLB0_LACTC and C5E261_LACTC and C5E3L3_LACTC and C5DLU1_LACTC and C5E2Y9_LACTC and C5DDJ0_LACTC and C5DFN7_LACTC and C5DCM3_LACTC and C5DG29_LACTC and C5E294_LACTC and C5DKV2_LACTC) or (C5DLB0_LACTC and C5E261_LACTC and C5E3L3_LACTC and C5DLU1_LACTC and C5E2Y9_LACTC and C5DDJ0_LACTC and C5DFN7_LACTC and C5DF49_LACTC and C5DG29_LACTC and C5E294_LACTC and C5DKV2_LACTC).
- ATP [cytoplasm] + H+ [cytoplasm] + H2O [cytoplasm] -> ADP [cytoplasm] + 2 H+ [vacuole] + phosphate [cytoplasm]. V-ATPase, vacuole (EC 3.1.-.-, 3.6.3.14), encoded by (C5DLB0_LACTC and C5E261_LACTC and C5E3L3_LACTC and C5DLU1_LACTC and C5E2Y9_LACTC and C5DDJ0_LACTC and C5DFN7_LACTC and C5DCM3_LACTC and C5DG29_LACTC and C5E294_LACTC and C5DKV2_LACTC) or (C5DLB0_LACTC and C5E261_LACTC and C5E3L3_LACTC and C5DLU1_LACTC and C5E2Y9_LACTC and C5DDJ0_LACTC and C5DFN7_LACTC and C5DF49_LACTC and C5DG29_LACTC and C5E294_LACTC and C5DKV2_LACTC).
- 1-phosphatidyl-1D-myo-inositol (1-16:0, 2-16:1) [vacuolar membrane] + ATP [vacuolar membrane] + 0.00035088 prot_C5DIT4 [cytoplasm] + 0.00035088 prot_C5DKY0 [cytoplasm] -> H+ [vacuolar membrane] + ADP [vacuolar membrane] + 1-phosphatidyl-1D-myo-inositol 3-phosphate (1-16:0, 2-16:1) [vacuolar membrane]. phosphatidylinositol 3-kinase (1-16:0, 2-16:1), vacuolar membrane (No1), encoded by C5DIT4_LACTC and C5DKY0_LACTC.
- ATP + 1-phosphatidyl-1D-myo-inositol 3-phosphate (1-16:0, 2-16:1) -> H+ + ADP + 1-phosphatidyl-1D-myo-inositol 3,5-bisphosphate (1-16:0, 2-16:1) in the vacuolar membrane. PI 3-P 5-kinase (1-16:0, 2-16:1), vacuolar membrane (EC 2.7.1.150), encoded by C5E3E8_LACTC.
- ATP [vacuolar membrane] + 1-phosphatidyl-1D-myo-inositol (1-16:1, 2-16:1) [vacuolar membrane] + 0.00035088 prot_C5DIT4 [cytoplasm] + 0.00035088 prot_C5DKY0 [cytoplasm] -> H+ [vacuolar membrane] + ADP [vacuolar membrane] + 1-phosphatidyl-1D-myo-inositol 3-phosphate (1-16:1, 2-16:1) [vacuolar membrane]. phosphatidylinositol 3-kinase (1-16:1, 2-16:1), vacuolar membrane (No1), encoded by C5DIT4_LACTC and C5DKY0_LACTC.
- ATP + 1-phosphatidyl-1D-myo-inositol 3-phosphate (1-16:1, 2-16:1) -> H+ + ADP + 1-phosphatidyl-1D-myo-inositol 3,5-bisphosphate (1-16:1, 2-16:1) in the vacuolar membrane. PI 3-P 5-kinase (1-16:1, 2-16:1), vacuolar membrane (EC 2.7.1.150), encoded by C5E3E8_LACTC.
- ATP [vacuolar membrane] + 1-phosphatidyl-1D-myo-inositol (1-18:0, 2-16:1) [vacuolar membrane] + 0.00035088 prot_C5DIT4 [cytoplasm] + 0.00035088 prot_C5DKY0 [cytoplasm] -> H+ [vacuolar membrane] + ADP [vacuolar membrane] + 1-phosphatidyl-1D-myo-inositol 3-phosphate (1-18:0, 2-16:1) [vacuolar membrane]. phosphatidylinositol 3-kinase (1-18:0, 2-16:1), vacuolar membrane (No1), encoded by C5DIT4_LACTC and C5DKY0_LACTC.
- ATP + 1-phosphatidyl-1D-myo-inositol 3-phosphate (1-18:0, 2-16:1) -> H+ + ADP + 1-phosphatidyl-1D-myo-inositol 3,5-bisphosphate (1-18:0, 2-16:1) in the vacuolar membrane. PI 3-P 5-kinase (1-18:0, 2-16:1), vacuolar membrane (EC 2.7.1.150), encoded by C5E3E8_LACTC.
- ATP [vacuolar membrane] + 1-phosphatidyl-1D-myo-inositol (1-18:1, 2-16:1) [vacuolar membrane] + 0.00035088 prot_C5DIT4 [cytoplasm] + 0.00035088 prot_C5DKY0 [cytoplasm] -> H+ [vacuolar membrane] + ADP [vacuolar membrane] + 1-phosphatidyl-1D-myo-inositol 3-phosphate (1-18:1, 2-16:1) [vacuolar membrane]. phosphatidylinositol 3-kinase (1-18:1, 2-16:1), vacuolar membrane (No1), encoded by C5DIT4_LACTC and C5DKY0_LACTC.
- ATP + 1-phosphatidyl-1D-myo-inositol 3-phosphate (1-18:1, 2-16:1) -> H+ + ADP + 1-phosphatidyl-1D-myo-inositol 3,5-bisphosphate (1-18:1, 2-16:1) in the vacuolar membrane. PI 3-P 5-kinase (1-18:1, 2-16:1), vacuolar membrane (EC 2.7.1.150), encoded by C5E3E8_LACTC.
- ATP [vacuolar membrane] + 1-phosphatidyl-1D-myo-inositol (1-16:0, 2-18:1) [vacuolar membrane] + 0.00035088 prot_C5DIT4 [cytoplasm] + 0.00035088 prot_C5DKY0 [cytoplasm] -> H+ [vacuolar membrane] + ADP [vacuolar membrane] + 1-phosphatidyl-1D-myo-inositol 3-phosphate (1-16:0, 2-18:1) [vacuolar membrane]. phosphatidylinositol 3-kinase (1-16:0, 2-18:1), vacuolar membrane (No1), encoded by C5DIT4_LACTC and C5DKY0_LACTC.
- ATP + 1-phosphatidyl-1D-myo-inositol 3-phosphate (1-16:0, 2-18:1) -> H+ + ADP + 1-phosphatidyl-1D-myo-inositol 3,5-bisphosphate (1-16:0, 2-18:1) in the vacuolar membrane. PI 3-P 5-kinase (1-16:0, 2-18:1), vacuolar membrane (EC 2.7.1.150), encoded by C5E3E8_LACTC.
- ATP [vacuolar membrane] + 1-phosphatidyl-1D-myo-inositol (1-16:1, 2-18:1) [vacuolar membrane] + 0.00035088 prot_C5DIT4 [cytoplasm] + 0.00035088 prot_C5DKY0 [cytoplasm] -> H+ [vacuolar membrane] + ADP [vacuolar membrane] + 1-phosphatidyl-1D-myo-inositol 3-phosphate (1-16:1, 2-18:1) [vacuolar membrane]. phosphatidylinositol 3-kinase (1-16:1, 2-18:1), vacuolar membrane (No1), encoded by C5DIT4_LACTC and C5DKY0_LACTC.
- ATP + 1-phosphatidyl-1D-myo-inositol 3-phosphate (1-16:1, 2-18:1) -> H+ + ADP + 1-phosphatidyl-1D-myo-inositol 3,5-bisphosphate (1-16:1, 2-18:1) in the vacuolar membrane. PI 3-P 5-kinase (1-16:1, 2-18:1), vacuolar membrane (EC 2.7.1.150), encoded by C5E3E8_LACTC.
- ATP [vacuolar membrane] + 1-phosphatidyl-1D-myo-inositol (1-18:0, 2-18:1) [vacuolar membrane] + 0.00035088 prot_C5DIT4 [cytoplasm] + 0.00035088 prot_C5DKY0 [cytoplasm] -> H+ [vacuolar membrane] + ADP [vacuolar membrane] + 1-phosphatidyl-1D-myo-inositol 3-phosphate (1-18:0, 2-18:1) [vacuolar membrane]. phosphatidylinositol 3-kinase (1-18:0, 2-18:1), vacuolar membrane (No1), encoded by C5DIT4_LACTC and C5DKY0_LACTC.
- ATP + 1-phosphatidyl-1D-myo-inositol 3-phosphate (1-18:0, 2-18:1) -> H+ + ADP + 1-phosphatidyl-1D-myo-inositol 3,5-bisphosphate (1-18:0, 2-18:1) in the vacuolar membrane. PI 3-P 5-kinase (1-18:0, 2-18:1), vacuolar membrane (EC 2.7.1.150), encoded by C5E3E8_LACTC.
- ATP [vacuolar membrane] + 1-phosphatidyl-1D-myo-inositol (1-18:1, 2-18:1) [vacuolar membrane] + 0.00035088 prot_C5DIT4 [cytoplasm] + 0.00035088 prot_C5DKY0 [cytoplasm] -> H+ [vacuolar membrane] + ADP [vacuolar membrane] + 1-phosphatidyl-1D-myo-inositol 3-phosphate (1-18:1, 2-18:1) [vacuolar membrane]. phosphatidylinositol 3-kinase (1-18:1, 2-18:1), vacuolar membrane (No1), encoded by C5DIT4_LACTC and C5DKY0_LACTC.
- ATP + 1-phosphatidyl-1D-myo-inositol 3-phosphate (1-18:1, 2-18:1) -> H+ + ADP + 1-phosphatidyl-1D-myo-inositol 3,5-bisphosphate (1-18:1, 2-18:1) in the vacuolar membrane. PI 3-P 5-kinase (1-18:1, 2-18:1), vacuolar membrane (EC 2.7.1.150), encoded by C5E3E8_LACTC.

Genes: C5E3E8_LACTC, C5DLB0_LACTC, C5E261_LACTC, C5E3L3_LACTC, C5DLU1_LACTC, C5E2Y9_LACTC, C5DDJ0_LACTC, C5DFN7_LACTC, C5DCM3_LACTC, C5DG29_LACTC, C5E294_LACTC, C5DKV2_LACTC, C5DF49_LACTC, C5DIT4_LACTC, C5DKY0_LACTC